EMBL GEMs Mucilaginibacter gossypiicola Gh 48: Carbohydrates and related molecules
Organism: Mucilaginibacter gossypiicola Gh 48
7 reactions and 5 genes.
The model file names no subsystems; reactions are grouped by the subsystem or pathway that their identifiers have in BiGG, VMH, KEGG or MetaCyc, so a group may be only a fragment of its pathway.

1. Arabinose reductase (ARABRr), EC 1.1.1.2, 1.1.1.21
   L-Arabinose + H+ + NADPH <-> NADP+ + L Arabinitol  (cytosol)
   Genes: WP_091219016.1

2. FORAMD, EC 3.5.1.49
   H2O + Formamide -> Formate + Ammonium  (cytosol)

3. Gluconokinase (GNKr), EC 2.7.1.12
   ATP + D Gluconate -> 6-Phospho-D-gluconate + ADP + H+  (cytosol)
   Genes: WP_091222243.1

4. Alpha N arabinofuranosidase (LAAF)
   3 H2O + Alpha L Arabinan -> 3 L-Arabinose  (extracellular space)
   Genes: WP_091220790.1

5. Methyl cis aconitase (MCA)
   2-Methylcitrate <-> Methylisocitrate  (cytosol)

6. Maltodextrin glucosidase  dextrin (MLTG6)
   2 H2O + Dextrin -> 2 D-Glucose  (cytosol)
   Genes: WP_091216986.1

7. B phosphoglucomutase (PGMT_B), EC 5.4.2.6
   Beta D glucose 6 phosphate <-> Beta D Glucose 1 phosphate  (cytosol)
   Genes: WP_091217056.1

Genes: WP_091219016.1, WP_091222243.1, WP_091220790.1, WP_091216986.1, WP_091217056.1